Organism: Litoreibacter janthinus. Proteins placed by automatic annotation (unreviewed entries).

Member: 4-hydroxybenzoate polyprenyltransferase (EC 2.5.1.39). Genes: ubiA (SAMN04488002_0928, A0A1I6G5F0)
  all-trans-octaprenyl diphosphate + 4-hydroxybenzoate = 4-hydroxy-3-(all-trans-octaprenyl)benzoate + diphosphate [RHEA:27782]
Member: 2-methoxy-6-polyprenyl-1,4-benzoquinol methylase (EC 2.1.1.201); demethylmenaquinone methyltransferase (EC 2.1.1.163). Genes: ubiE (SAMN04488002_0353, A0A1I6FUN1)
  a 2-methoxy-6-(all-trans-polyprenyl)benzene-1,4-diol + S-adenosyl-L-methionine = a 5-methoxy-2-methyl-3-(all-trans-polyprenyl)benzene-1,4-diol + S-adenosyl-L-homocysteine + H(+) [RHEA:28286]
  a 2-demethylmenaquinol + S-adenosyl-L-methionine = a menaquinol + S-adenosyl-L-homocysteine + H(+) [RHEA:42640]
Member: 3-demethylubiquinol 3-O-methyltransferase (EC 2.1.1.64); 2-polyprenyl-6-hydroxyphenol methylase (EC 2.1.1.222). Genes: ubiG (SAMN04488002_0649, A0A1I6FZW7)
  a 3-demethylubiquinol + S-adenosyl-L-methionine = a ubiquinol + S-adenosyl-L-homocysteine + H(+) [RHEA:44380]
  a 3-(all-trans-polyprenyl)benzene-1,2-diol + S-adenosyl-L-methionine = a 2-methoxy-6-(all-trans-polyprenyl)phenol + S-adenosyl-L-homocysteine + H(+) [RHEA:31411]
Other members. Genes: SAMN04488002_0352 (A0A1I6FUM1), SAMN04488002_0785 (A0A1I6G2K1), SAMN04488002_2877 (A0A1I6HDQ0)

Pathway: ubiquinone biosynthesis (cofactor biosynthesis) in Litoreibacter janthinus.
